Glycogen biosynthesis in Corvus moneduloides

Class: Glycan biosynthesis. Proteins placed by automatic annotation (unreviewed entries).

Member: glycogen(starch) synthase (EC 2.4.1.11). Genes: GYS2 (A0A8U7MED7)
  [(1->4)-alpha-D-glucosyl](n) + UDP-alpha-D-glucose = [(1->4)-alpha-D-glucosyl](n+1) + UDP + H(+) [RHEA:18549]
Member: UTP--glucose-1-phosphate uridylyltransferase (EC 2.7.7.9). Genes: UGP2 (A0A8C3E3R7)
  alpha-D-glucose 1-phosphate + UTP + H(+) = UDP-alpha-D-glucose + diphosphate [RHEA:19889]
